CTP biosynthesis via de novo pathway in Calothrix parasitica NIES-267

Class: Pyrimidine metabolism. Proteins placed by automatic annotation (unreviewed entries).

Sub-pathway: UDP from UMP (UMPK route)
Step 1 of 1: UMP kinase (EC 2.7.4.22). Genes: pyrH (NIES267_60020, A0A1Z4LZ42)
  UMP + ATP = UDP + ADP [RHEA:24400]

Sub-pathway: CTP from UDP
Step 2 of 2: CTP synthase (glutamine hydrolyzing) (EC 6.3.4.2). Genes: pyrG (NIES267_19860, A0A1Z4LMN1)
  UTP + L-glutamine + ATP + H2O = CTP + L-glutamate + ADP + phosphate + 2 H(+) [RHEA:26426]
  L-glutamine + H2O = L-glutamate + NH4(+) [RHEA:15889]
  UTP + NH4(+) + ATP = CTP + ADP + phosphate + 2 H(+) [RHEA:16597]
